Organism: Tatumella ptyseos ATCC 33301
Category: Metabolite Pathway / Metabolic
Propagated by homology from SMP0002100

## Summary
Trehalose is a disaccharide made of two glucose molecules that can be used as a store of energy, as well as water retention and protection from freezing at low temperatures. In this pathway, glucose-6-phosphate from the galactose metabolism pathway combines with uridine diphosphate glucose to form alpha,alpha-trehalose 6-phosphate, as well as uridine 5’-diphosphate and a hydrogen ion as byroducts in a reaction catalyzed by alpha,alpha-trehalose-phosphate synthase [UDP-forming]. Following this, alpha,alpha-trehalose 6-phosphate is converted to alpha,alpha-trehalose following the hydrolytic cleavage of its phosphate group by trehalose-phosphate phosphatase. Alpha,alpha-trehalose can then function as energy stores until it is broken down as a part of the trehalose degradation pathway when needed.

## Proteins
Penicillin-binding protein 1A

## Genes in the diagram
mrcA, GTPT_1474

## Compounds and other labels in the diagram
Glucose 6-phosphate; Hydrogen Ion; Magnesium; Phosphate; Trehalose; Uridine 5'-diphosphate; Uridine diphosphate glucose; Water; α,α-trehalose; α,α-Trehalose 6-phosphate

Pathway: Trehalose Biosynthesis I (SMP0496540)